L-tryptophan biosynthesis in Thalassovita mangrovi

Class: Amino-acid biosynthesis. Proteins placed by automatic annotation (unreviewed entries).

Sub-pathway: L-tryptophan from chorismate
Step 1 of 5: anthranilate synthase (EC 4.1.3.27). Genes: trpE (GR167_01865, A0A6L8LEC2)
  chorismate + L-glutamine = anthranilate + pyruvate + L-glutamate + H(+) [RHEA:21732]
Step 2 of 5: anthranilate phosphoribosyltransferase (EC 2.4.2.18). Genes: trpD (GR167_01885, A0A6L8LD87)
  N-(5-phospho-beta-D-ribosyl)anthranilate + diphosphate = 5-phospho-alpha-D-ribose 1-diphosphate + anthranilate [RHEA:11768]
Step 3 of 5: phosphoribosylanthranilate isomerase (EC 5.3.1.24). Genes: trpF (GR167_17775, A0A6L8LM92)
  N-(5-phospho-beta-D-ribosyl)anthranilate = 1-(2-carboxyphenylamino)-1-deoxy-D-ribulose 5-phosphate [RHEA:21540]
Step 4 of 5: indole-3-glycerol-phosphate synthase (EC 4.1.1.48). Genes: trpC (GR167_01895, A0A6L8LLQ0)
  1-(2-carboxyphenylamino)-1-deoxy-D-ribulose 5-phosphate + H(+) = (1S,2R)-1-C-(indol-3-yl)glycerol 3-phosphate + CO2 + H2O [RHEA:23476]
Step 5 of 5: tryptophan synthase (EC 4.2.1.20). Genes: trpA (GR167_17845, A0A6L8LMR9), trpB (GR167_17785, A0A6L8LNL8)
  (1S,2R)-1-C-(indol-3-yl)glycerol 3-phosphate + L-serine = D-glyceraldehyde 3-phosphate + L-tryptophan + H2O [RHEA:10532]
